Path2Models BMID000000142314: Inositol phosphate metabolism
Organism: Candidatus Methylomirabilis oxyfera
5 reactions and 3 genes.
The model assigns no subsystems; reactions are grouped by the KEGG pathway of their KEGG reaction, so a group may be only a fragment of its pathway. Arrows are two-way because the pipeline did not curate directions.

1. D-glyceraldehyde-3-phosphate aldose-ketose-isomerase (MNXR5115_i), EC 5.3.1.1
   glycerone phosphate ⇌ D-glyceraldehyde 3-phosphate  (intracellular)
   Genes: DAMO_0342
   KEGG R01015

2. 1D-myo-inositol-3-phosphate lyase (isomerizing) (MNXR60386_i), EC 5.5.1.4
   beta-D-glucose 6-phosphate(2-) ⇌ 1D-myo-inositol 3-phosphate(2-)  (intracellular)
   Genes: DAMO_2607
   KEGG R07324

3. 1D-myo-Inositol 3-phosphate phosphohydrolase (MNXR3546_i), EC 3.1.3.25
   H2O + 1D-myo-inositol 3-phosphate(2-) ⇌ myo-inositol + phosphate  (intracellular)
   Genes: DAMO_0010
   KEGG R01187

4. 1D-myo-Inositol 4-phosphate phosphohydrolase (MNXR3547_i), EC 3.1.3.25
   H2O + 1D-myo-inositol 4-phosphate(2-) ⇌ myo-inositol + phosphate  (intracellular)
   Genes: DAMO_0010
   KEGG R01186

5. 1D-myo-Inositol 1-phosphate phosphohydrolase (MNXR3542_i), EC 3.1.3.25
   H2O + 1D-myo-inositol 1-phosphate(2-) ⇌ myo-inositol + phosphate  (intracellular)
   Genes: DAMO_0010
   KEGG R01185